L-proline biosynthesis III

Organism: Panicum virgatum
Source: SwitchgrassCyc enzyme list, placed on PMN pathways by enzyme name (computationally predicted pathway/genome database)

Identifier: PWY-3341
Pathway class: L-proline Biosynthesis
Evidence in the reference record: experimental
References: PMID 8022935, 1384052, 9576796, 8103048, 15032841, 12602867, 14742440

Summary (from the reference record of this pathway):
In addition to be a major constituent of proteins, proline also acts as an osmotic protectant in bacteria, plants and animals that are under osmotic stress. In Arabidopsis, proline can account for up to 20% of the free amino acid pool after salt stress[PMID 8022935]. There are two alternative routes in proline biosynthesis in higher plants: the ornithine and the glutamate pathways. It is also known that, as in plants, both ornithine and glutamate are precursors of proline biosynthesis in microorganisms and mammals. The plant glutamate pathway differs from that in bacteria and human. In bacteria and human, the conversion of glutamate to glutamate-5-semialdehyde (GSA) is catalyzed by two enzymes via two consecutive reactions, whereas, in higher plants the conversion is catalyzed by a bi-functional enzyme in a single reaction[PMID 1384052]. Many research activities have been devoted to understand the relative contributions of the two alternative pathways to the increased proline accumulations under stress. Measurement of free proline content and gene expression and enzyme activity levels from salt-stress treated plants[PMID 9576796] showed that in young Arabidopsis plants, both the ornithine and the glutamate pathways contribute to the increase of proline level during osmotic stress, whereas, in adult plants, only the glutamate pathway plays an important role in proline accumulation. The decreased ornithine aminotransferase (OAT) and increased pyrroline-5-carboxylate synthetase (P5CS) transcripts level in salt-stressed month bean plants suggested that the glutamate pathway is the major contributor in proline accumulation upon osmotic stress[PMID 8103048]. The same study also found that the glutamate pathway is upregulated under nitrogen limitation, whereas, the ornithine pathway is prominent under high nitrogen input. Studies of transcripts level of P5CS and OAT and their correlations with the free proline content in Medicago, however, suggested that both the ornithine and the glutamate pathways contribute to the osmotic stress-induced proline accumulation[PMID 15032841]. Abscisic acid (ABA) and salt stress stimulate proline biosynthesis in plants[PMID 12602867]. On the other hand, phospholipase D (PLD) was shown a negative regulator of proline biosynthesis in Arabidopsis thaliana[PMID 14742440]. The first reaction catalyzed by P5CS is the rate-limiting step. P5CS is primarily regulated at the transcriptional level[PMID 9351242].

Reactions in order:
1. L-glutamate + ATP => γ-L-glutamyl 5-phosphate + ADP (EC 2.7.2.11; GLUTKIN-RXN)
   enzyme: glutamate 5-kinase, encoded by Pavir.3NG141357, Pavir.5NG597428, Pavir.3KG226751, Pavir.5KG627200
2. γ-L-glutamyl 5-phosphate + NADPH + H+ => L-glutamate 5-semialdehyde + phosphate + NADP+ (EC 1.2.1.41; GLUTSEMIALDEHYDROG-RXN)
   enzyme: glutamate-5-semialdehyde dehydrogenase, encoded by Pavir.3NG141357, Pavir.5NG597428, Pavir.3KG226751, Pavir.5KG627200
3. L-ornithine + 2-oxoglutarate => L-glutamate + L-glutamate 5-semialdehyde (EC 2.6.1.13; ORNITHINE-GLU-AMINOTRANSFERASE-RXN)
   enzyme: ornithine aminotransferase, encoded by Pavir.9KG072900, Pavir.9NG186300
4. L-glutamate 5-semialdehyde <=> H+ + H2O + (S)-1-pyrroline-5-carboxylate (SPONTPRO-RXN; spontaneous)
   follows step 2
5. (S)-1-pyrroline-5-carboxylate + NAD(P)H + 2 H+ => L-proline + NAD(P)+ (EC 1.5.1.2; PYRROLINECARBREDUCT-RXN)
   enzyme: pyrroline-5-carboxylate reductase, encoded by Pavir.5NG627700, Pavir.5NG366603, Pavir.5KG760800

Genes (9): Pavir.3NG141357, Pavir.5NG597428, Pavir.3KG226751, Pavir.5KG627200, Pavir.9KG072900, Pavir.9NG186300, Pavir.5NG627700, Pavir.5NG366603, Pavir.5KG760800
